indole-3-acetate biosynthesis I

Organism: Medicago truncatula
Source: MtruncatulaCyc table of 20230103 (computationally predicted pathway/genome database)

Identifier: PWYDQC-4
Synonyms: auxin biosynthesis; IPA auxin biosynthesis; IAA biosynthesis I; indole-3-acetic acid biosynthesis I
Pathway class: Auxin Biosynthesis
Evidence in the reference record: computational

Summary (from the reference record of this pathway):
The phytohormone family of auxins regulates many plant biological processes including cell division, elongation, differentiation, root initiation, tropic responses, flowering, fruit ripening, and senescence [PMID 15749753]. Indole-3-acetic acid (IAA) is the most abundant natural plant auxin. This is the main tryptophan-dependent pathway for auxin biosynthesis in Arabidopsis thaliana and most likely other plants as well [PMID 22025724, 22155950]. Prior to the work of [PMID 22025724], each of the 2 reactions in this pathway were believed to participate in separate tryptophan-dependent pathways for auxin synthesis, one involving indole-3-pyruvate (IPA) and one involving a tryptamine intermediate (see indole-3-acetate biosynthesis II for a diagram that integrates the various pathway that have been suggested for IAA biosynthesis). However, it has now been shown that both enzymes participate in a simple pathway that generates indole-3-acetate from L-tryptophan in two steps [PMID 22025724]. Studies of Arabidopsis mutants indicate that indole acetaldehyde, previously considered an intermediate in the conversion of IPA to IAA, is not formed [PMID 22025724]. The pathway has been confirmed in several ways, including expression of the Arabidopsis YUC2 protein in E coli [PMID 22025724]. Mutations in the orthologous maize genes spi1 and vt2 greatly reduce auxin levels and have severe phenotypes, indicating that this pathway is important in maize as well [PMID 18799737, 21335375]. Double spi1/vt2 mutants have the same reduction in auxin levels as the vt2 single mutant, supporting the conclusion that these genes function in the same pathway [PMID 21335375].

Steps:
1. L-tryptophan + pyruvate <=> L-alanine + (indol-3-yl)pyruvate (EC 2.6.1.99; RXN-10139)
   enzyme: tryptophan—pyruvate aminotransferase, encoded by MtrunA17_Chr3g0117131, MtrunA17_Chr4g0004131, MtrunA17_Chr4g0058691, MtrunA17_Chr5g0413091, MtrunA17_Chr5g0413101
2. (indol-3-yl)pyruvate + NADPH + dioxygen + H+ => (indol-3-yl)acetate + CO2 + NADP+ + H2O (EC 1.14.13.168; RXNDQC-2)
   enzyme: indole-3-pyruvate monooxygenase, encoded by MtrunA17_Chr1g0147221, MtrunA17_Chr1g0148801, MtrunA17_Chr1g0169111, MtrunA17_Chr1g0182991, MtrunA17_Chr3g0125691, MtrunA17_Chr3g0125701, MtrunA17_Chr3g0125711, MtrunA17_Chr3g0129991, MtrunA17_Chr3g0130001, MtrunA17_Chr3g0139441, MtrunA17_Chr4g0025641, MtrunA17_Chr4g0025651, MtrunA17_Chr5g0412881, MtrunA17_Chr6g0485621, MtrunA17_Chr7g0250581, MtrunA17_Chr7g0262471, MtrunA17_Chr7g0262591, MtrunA17_Chr7g0268611, MtrunA17_Chr7g0268621, MtrunA17_Chr8g0350371

Genes (25): MtrunA17_Chr3g0117131, MtrunA17_Chr4g0004131, MtrunA17_Chr4g0058691, MtrunA17_Chr5g0413091, MtrunA17_Chr5g0413101, MtrunA17_Chr1g0147221, MtrunA17_Chr1g0148801, MtrunA17_Chr1g0169111, MtrunA17_Chr1g0182991, MtrunA17_Chr3g0125691, MtrunA17_Chr3g0125701, MtrunA17_Chr3g0125711, MtrunA17_Chr3g0129991, MtrunA17_Chr3g0130001, MtrunA17_Chr3g0139441, MtrunA17_Chr4g0025641, MtrunA17_Chr4g0025651, MtrunA17_Chr5g0412881, MtrunA17_Chr6g0485621, MtrunA17_Chr7g0250581, MtrunA17_Chr7g0262471, MtrunA17_Chr7g0262591, MtrunA17_Chr7g0268611, MtrunA17_Chr7g0268621, MtrunA17_Chr8g0350371
